Tricarboxylic acid cycle in Heyndrickxia camelliae

Class: Carbohydrate metabolism. Proteins placed by automatic annotation (unreviewed entries).

Sub-pathway: (S)-malate from fumarate
Step 1 of 1: fumarate hydratase (EC 4.2.1.2). Genes: fumC (CWO92_00905, A0A2N3LQ30)
  (S)-malate = fumarate + H2O [RHEA:12460]

Sub-pathway: oxaloacetate from (S)-malate (quinone route)
Step 1 of 1: malate dehydrogenase (quinone) (EC 1.1.5.4). Genes: mqo (CWO92_18900, A0A2N3LFW1)
  (S)-malate + a quinone = a quinol + oxaloacetate [RHEA:46012]

Sub-pathway: isocitrate from oxaloacetate
Step 1 of 2: citrate synthase (unknown stereospecificity) (EC 2.3.3.16); citrate (Si)-synthase (EC 2.3.3.1). Genes: CWO92_17305 (A0A2N3LGL1), CWO92_14395 (A0A2N3LI66)
  oxaloacetate + acetyl-CoA + H2O = citrate + CoA + H(+) [RHEA:16845]
Step 2 of 2: aconitate hydratase (EC 4.2.1.3). Genes: acnA (CWO92_07805, A0A2N3LM17)
  citrate = D-threo-isocitrate [RHEA:10336]

Sub-pathway: succinate from succinyl-CoA (ligase route)
Step 1 of 1: succinate--CoA ligase (ADP-forming) (EC 6.2.1.5); succinate--CoA ligase (GDP-forming) (EC 6.2.1.4). Genes: sucD (CWO92_03035, A0A2N3LQY5), sucC (CWO92_03030, A0A2N3LR36)
  succinate + ATP + CoA = succinyl-CoA + ADP + phosphate [RHEA:17661]
  GTP + succinate + CoA = succinyl-CoA + GDP + phosphate [RHEA:22120]
